Pathway: Starch and sucrose metabolism - Methanolacinia petrolearia
KEGG pathway mpi00500
Organism: Methanolacinia petrolearia (Prokaryotes > Archaea > Methanobacteriota > Methanolacinia)
Derived from the reference map by orthology, which does not show that the pathway is active here.
Class: Metabolism > Carbohydrate metabolism

Reactions:
D-Glucose 1-phosphate <=> D-Glucose 6-phosphate (R08639, EC 5.4.2.2). Catalysed by phosphomannomutase / phosphoglucomutase: Mpet_1868.
D-Glucose 1-phosphate => CDP-glucose. CTP + D-Glucose 1-phosphate <=> Diphosphate + CDP-glucose (R00956, EC 2.7.7.33). Catalysed by glucose-1-phosphate cytidylyltransferase: Mpet_1368.
D-Glucose 6-phosphate <=> D-Fructose 6-phosphate (R00771, EC 5.3.1.9). Catalysed by glucose-6-phosphate isomerase, archaeal: Mpet_2595.
